One subsystem of AGORA2 Lysinibacillus sphaericus OT4b49, a genome-scale metabolic model of Lysinibacillus sphaericus OT4b49, version 2.01: 4 reactions and 7 genes.
Reactions are grouped by the subsystem they have in other AGORA2 strains.

reaction | equation | compartment | EC | gene rule | PMID
Aminobutyraldehyde Dehydrogenase | 4-Aminobutanal + Water + Nicotinamide adenine dinucleotide → 4-Aminobutanoate + 2 proton + Nicotinamide adenine dinucleotide - reduced | cytoplasm | 1.2.1.-, 1.2.1.19, 1.2.1.3 | Lysinibacillus_sphaericus_OT4b49__.RAST.CDS.3936 or Lysinibacillus_sphaericus_OT4b49__.RAST.CDS.675 or Lysinibacillus_sphaericus_OT4b49__.RAST.CDS.1066 or Lysinibacillus_sphaericus_OT4b49__.RAST.CDS.3932 or Lysinibacillus_sphaericus_OT4b49__.RAST.CDS.154 or Lysinibacillus_sphaericus_OT4b49__.RAST.CDS.2219 | -
4-Aminobutyraldehyde:nad[c]+ oxidoreductase | 4-Aminobutanal + Water + Nicotinamide adenine dinucleotide phosphate ⇌ 4-Aminobutanoate + 2 proton + Nicotinamide adenine dinucleotide phosphate - reduced | cytoplasm | 1.2.1.3 | Lysinibacillus_sphaericus_OT4b49__.RAST.CDS.1066 or Lysinibacillus_sphaericus_OT4b49__.RAST.CDS.154 or Lysinibacillus_sphaericus_OT4b49__.RAST.CDS.3932 or Lysinibacillus_sphaericus_OT4b49__.RAST.CDS.2219 or Lysinibacillus_sphaericus_OT4b49__.RAST.CDS.3936 or Lysinibacillus_sphaericus_OT4b49__.RAST.CDS.675 | -
Aspartate 1-Decarboxylase | L-aspartate + proton → beta-alanine + Carbon dioxide | cytoplasm | 4.1.1.11, 4.1.1.15 | Lysinibacillus_sphaericus_OT4b49__.RAST.CDS.848 | -
Beta-Aminopropion Aldehyde:NAD+ Oxidoreductase | beta-Aminopropion aldehyde + Water + Nicotinamide adenine dinucleotide → beta-alanine + 2 proton + Nicotinamide adenine dinucleotide - reduced | cytoplasm | - | Lysinibacillus_sphaericus_OT4b49__.RAST.CDS.2219 or Lysinibacillus_sphaericus_OT4b49__.RAST.CDS.1066 or Lysinibacillus_sphaericus_OT4b49__.RAST.CDS.154 or Lysinibacillus_sphaericus_OT4b49__.RAST.CDS.3932 or Lysinibacillus_sphaericus_OT4b49__.RAST.CDS.3936 or Lysinibacillus_sphaericus_OT4b49__.RAST.CDS.675 | -

Genes: Lysinibacillus_sphaericus_OT4b49__.RAST.CDS.3936, Lysinibacillus_sphaericus_OT4b49__.RAST.CDS.675, Lysinibacillus_sphaericus_OT4b49__.RAST.CDS.1066, Lysinibacillus_sphaericus_OT4b49__.RAST.CDS.3932, Lysinibacillus_sphaericus_OT4b49__.RAST.CDS.154, Lysinibacillus_sphaericus_OT4b49__.RAST.CDS.2219, Lysinibacillus_sphaericus_OT4b49__.RAST.CDS.848

Subsystem: Beta-alanine metabolism